A KEGG organism pathway
Organism: Hermetia illucens (black soldier fly) (Eukaryotes > Animals > Insects > Diptera)
The steps and any description are KEGG's general ones. This genome's genes are matched to them by orthology.

## Genes
  119650501: U1 spliceosomal RNA [K14276]
  119653274: U1 spliceosomal RNA [K14276]
  119653275: U1 spliceosomal RNA [K14276]
  119653277: U1 spliceosomal RNA [K14276]
  119653278: U1 spliceosomal RNA [K14276]
  119653279: U1 spliceosomal RNA [K14276]
  119653280: U1 spliceosomal RNA [K14276]
  119653286: U1 spliceosomal RNA [K14276]
  119653288: U1 spliceosomal RNA [K14276]
  119653289: U1 spliceosomal RNA [K14276]
  119653290: U1 spliceosomal RNA [K14276]
  119656340: U1 spliceosomal RNA [K14276]
  119650502: U2 spliceosomal RNA [K14277]
  119656330: U2 spliceosomal RNA [K14277]
  119656331: U2 spliceosomal RNA [K14277]
  119656332: U2 spliceosomal RNA [K14277]
  119656333: U2 spliceosomal RNA [K14277]
  119656334: U2 spliceosomal RNA [K14277]
  119656351: U2 spliceosomal RNA [K14277]
  119656352: U2 spliceosomal RNA [K14277]
  119656353: U2 spliceosomal RNA [K14277]
  119658529: U2 spliceosomal RNA [K14277]
  119653282: U4 spliceosomal RNA [K14278]
  119656335: U4 spliceosomal RNA [K14278]
  119647331: U5 spliceosomal RNA [K14279]
  119647332: U5 spliceosomal RNA [K14279]
  119647333: U5 spliceosomal RNA [K14279]
  119647345: U5 spliceosomal RNA [K14279]
  119647346: U5 spliceosomal RNA [K14279]
  119653283: U5 spliceosomal RNA [K14279]
  119656336: U5 spliceosomal RNA [K14279]
  119656337: U5 spliceosomal RNA [K14279]
  119656338: U5 spliceosomal RNA [K14279]
  119647336: U6 spliceosomal RNA [K14280]
  119650510: U6 spliceosomal RNA [K14280]
  119650513: U6 spliceosomal RNA [K14280]
  119653284: U6 spliceosomal RNA [K14280]
  119656339: U6 spliceosomal RNA [K14280]
  119656341: U6 spliceosomal RNA [K14280]
  119658530: U6 spliceosomal RNA [K14280]
  119658532: U6 spliceosomal RNA [K14280]
  119660634: U6 spliceosomal RNA [K14280]
  119660635: U6 spliceosomal RNA [K14280]
  Prp5 (119648647): probable ATP-dependent RNA helicase DDX46 [K12811; EC 5.6.2.7]
  Hel25E (119657346): ATP-dependent RNA helicase WM6 [K12812; EC 5.6.2.7]
  l(2)37Cb (119652978): pre-mRNA-splicing factor ATP-dependent RNA helicase DHX16 [K12813; EC 5.6.2.6]
  l(1)G0007 (119656826): pre-mRNA-splicing factor ATP-dependent RNA helicase PRP16 [K12815; EC 5.6.2.6]
  119652670: pre-mRNA-processing factor 17 [K12816]
  Prp18 (119652239): pre-mRNA-splicing factor 18 [K12817]
  pea (119661160): ATP-dependent RNA helicase DHX8 [K12818; EC 5.6.2.6]
  Slu7 (119659386): pre-mRNA-splicing factor Slu7 [K12819]
  Dhx15 (119655477): putative pre-mRNA-splicing factor ATP-dependent RNA helicase PRP1 [K12820; EC 5.6.2.6]
  SmB (119651267): small nuclear ribonucleoprotein-associated protein B [K11086]
  SmD1 (119647918): probable small nuclear ribonucleoprotein Sm D1 [K11087]
  SmD2 (119652621): probable small nuclear ribonucleoprotein Sm D2 [K11096]
  SmD3 (119654729): small nuclear ribonucleoprotein Sm D3 [K11088]
  SmE (119649972): probable small nuclear ribonucleoprotein E [K11097]
  SmF (119661048): small nuclear ribonucleoprotein F [K11098]
  SNRPG (119655060): probable small nuclear ribonucleoprotein G [K11099]
  snRNP-U1-70K (119658938): U1 small nuclear ribonucleoprotein 70 kDa isoform X1 [K11093]
  snRNP-U1-C (119650997): U1 small nuclear ribonucleoprotein C [K11095]
  Prp40 (119661493): pre-mRNA-processing factor 40 homolog A [K12821]
  119649622: ATP-dependent RNA helicase dbp2-like [K12823; EC 5.6.2.7]
  119656956: ATP-dependent RNA helicase p62-like [K12823; EC 5.6.2.7]
  119660725: ATP-dependent RNA helicase dbp2-like [K12823; EC 5.6.2.7]
  119660958: ATP-dependent RNA helicase p62-like isoform X1 [K12823; EC 5.6.2.7]
  U2A (119646610): probable U2 small nuclear ribonucleoprotein A' isoform X1 [K11092]
  snf (119657395): U1 small nuclear ribonucleoprotein A [K11094]
  Sf3a1 (119659964): splicing factor 3A subunit 1 [K12825]
  Sf3a2 (119648178): splicing factor 3A subunit 2 [K12826]
  noi (119658030): splicing factor 3A subunit 3 [K12827]
  Sf3b1 (119656738): splicing factor 3B subunit 1 isoform X1 [K12828]
  Sf3b2 (119651593): splicing factor 3B subunit 2 [K12829]
  Sf3b3 (119648062): splicing factor 3B subunit 3 [K12830]
  Spx (119646172): splicing factor 3B subunit 4 [K12831]
  Sf3b5 (119661017): splicing factor 3B subunit 5 [K12832]
  Sf3b6 (119649575): splicing factor 3B subunit 6 [K12833]
  Phf5a (119652721): PHD finger-like domain-containing protein 5A [K12834]
  119654352: ATP-dependent RNA helicase DDX42 [K12835; EC 5.6.2.7]
  U2af38 (119655074): splicing factor U2af 38 kDa subunit [K12836]
  U2af50 (119653490): splicing factor U2AF 50 kDa subunit [K12837]
  hfp (119655266): poly(U)-binding-splicing factor half pint isoform X1 [K12838]
  Spf30 (119647117): survival of motor neuron-related-splicing factor 30 [K12839]
  Spf45 (119652213): splicing factor 45 isoform X1 [K12840]
  119646641: U2 snRNP-associated SURP motif-containing protein [K12842]
  119648830: U6 snRNA-associated Sm-like protein LSm2 [K12621]
  LSm3 (119657941): U6 snRNA-associated Sm-like protein LSm3 [K12622]
  119651755: sm-like protein LSM4 [K12623]
  119649187: U6 snRNA-associated Sm-like protein LSm5 [K12624]
  119659185: U6 snRNA-associated Sm-like protein LSm6 [K12625]
  LSm7 (119646738): U6 snRNA-associated Sm-like protein LSm7 [K12626]
  119654248: U6 snRNA-associated Sm-like protein LSm8 [K12627]
  Prp3 (119647774): U4/U6 small nuclear ribonucleoprotein Prp3 [K12843]
  U4-U6-60K (119652794): U4/U6 small nuclear ribonucleoprotein Prp4 [K12662]
  119646855: peptidyl-prolyl cis-trans isomerase H [K09567; EC 5.2.1.8]
  Prp31 (119648272): U4/U6 small nuclear ribonucleoprotein Prp31 [K12844]
  hoip (119650846): NHP2-like protein 1 homolog [K12845]
  ytr (119654412): U4/U6.U5 small nuclear ribonucleoprotein 27 kDa protein [K12846]
  Usp39 (119655932): U4/U6.U5 tri-snRNP-associated protein 2 [K12847]
  119656938: U4/U6.U5 tri-snRNP-associated protein 1 [K11984]
  119649984: zinc finger matrin-type protein 2 [K12848]
  Prp38 (119659180): pre-mRNA-splicing factor 38 [K12849]
  119656160: pre-mRNA-splicing factor 38B isoform X1 [K12850]
  119652609: 116 kDa U5 small nuclear ribonucleoprotein component [K12852]
  l(3)72Ab (119648003): putative U5 small nuclear ribonucleoprotein 200 kDa helicase [K12854; EC 5.6.2.6]
  Prp6 (119648705): pre-mRNA-processing factor 6 [K12855]
  Prp8 (119647323): pre-mRNA-processing-splicing factor 8 [K12856]
  119661521: U5 small nuclear ribonucleoprotein 40 kDa protein [K12857]
  119651438: probable ATP-dependent RNA helicase DDX23 [K12858; EC 5.6.2.7]
  Dim1 (119660301): thioredoxin-like protein 4A [K12859]
  Prp19 (119646184): pre-mRNA-processing factor 19 [K10599; EC 2.3.2.27]
  Cdc5 (119652746): cell division cycle 5-like protein [K12860]
  BCAS2 (119651037): pre-mRNA-splicing factor SPF27 [K12861]
  Tango4 (119657897): pleiotropic regulator 1 [K12862]
  c12.1 (119657163): protein CWC15 homolog [K12863]
  119661299: beta-catenin-like protein 1 [K12864]
  119647853: major heat shock 70 kDa protein Ab [K03283]
  119647870: major heat shock 70 kDa protein Ab-like [K03283]
  119647892: major heat shock 70 kDa protein Ab-like [K03283]
  119647905: major heat shock 70 kDa protein Ab-like [K03283]
  119651188: major heat shock 70 kDa protein Ab-like [K03283]
  119651189: major heat shock 70 kDa protein Ab-like [K03283]
  119651364: major heat shock 70 kDa protein Ab-like [K03283]
  119651365: major heat shock 70 kDa protein Ab-like [K03283]
  119653206: major heat shock 70 kDa protein Ba-like [K03283]
  Hsc70-4 (119659716): heat shock 70 kDa protein cognate 4 [K03283]
  119657149: WW domain-binding protein 11 [K12866]
  Bx42 (119650758): puff-specific protein Bx42 [K06063]
  fand (119655504): pre-mRNA-splicing factor syf1 homolog [K12867]
  119655350: pre-mRNA-splicing factor Syf2 [K12868]
  crn (119653600): protein crooked neck [K12869]
  119660325: pre-mRNA-splicing factor ISY1 homolog [K12870]
  Cypl (119650041): peptidyl-prolyl cis-trans isomerase-like 1 isoform X1 [K12733; EC 5.2.1.8]
  cyp33 (119655173): peptidyl-prolyl cis-trans isomerase E [K09564; EC 5.2.1.8]
  119652220: coiled-coil domain-containing protein 12 [K12871]
  119659842: pre-mRNA-splicing factor RBM22 [K12872]
  l(1)10Bb (119651490): protein BUD31 homolog [K12873]
  119658591: RNA helicase aquarius [K12874]
  119651137: eukaryotic initiation factor 4A-III-like [K13025; EC 5.6.2.7]
  119651138: eukaryotic initiation factor 4A-III [K13025; EC 5.6.2.7]
  tsu (119656866): RNA-binding protein 8A [K12876]
  mago (119654502): protein mago nashi [K12877]
  Hpr1 (119651161): THO complex subunit 1 [K12878]
  tho2 (119651923): THO complex subunit 2 isoform X1 [K12879]
  tex (119651471): THO complex subunit 3 [K12880]
  Ref1 (119658179): aly/REF export factor 2 [K12881]
  Cbp80 (119653762): nuclear cap-binding protein subunit 1 [K12882]
  Cbp20 (119659398): nuclear cap-binding protein subunit 2 [K12883]
  119656301: heterogeneous nuclear ribonucleoprotein A1-like [K12741]
  119658481: heterogeneous nuclear ribonucleoprotein A1-like isoform X1 [K12741]
  HnRNP-K (119660462): heterogeneous nuclear ribonucleoprotein K isoform X1 [K12886]
  SF2 (119648145): serine/arginine-rich splicing factor 1A [K12890]
  SC35 (119654712): serine/arginine-rich splicing factor 2 [K12891]
  B52 (119650564): serine-arginine protein 55 isoform X1 [K12893]
  x16 (119651424): serine/arginine-rich splicing factor 7 isoform X1 [K12896]

Name of this pathway: Spliceosome - Hermetia illucens (black soldier fly)
KEGG pathway his03040
Class: Genetic Information Processing > Transcription

After transcription, eukaryotic mRNA precursors contain protein-coding exons and noncoding introns. In the following splicing, introns are excised and exons are joined by a macromolecular complex, the spliceosome. The standard spliceosome is made up of five small nuclear ribonucleoproteins (snRNPs), U1, U2, U4, U5, and U6 snRNPs, and several spliceosome-associated proteins (SAPs). Spliceosomes are not a simple stable complex, but a dynamic family of particles that assemble on the mRNA precursor and help fold it into a conformation that allows transesterification to proceed. Various spliceosome forms (e.g. A-, B- and C-complexes) have been identified.
